Organism: Crossiella cryophila. Proteins placed by automatic annotation (unreviewed entries).

Sub-pathway: 2-oxobutanoate from L-threonine
Step 1 of 1: threonine ammonia-lyase (EC 4.3.1.19). Genes: ilvA (HNR67_006237, A0A7W7CIJ4)
  L-threonine = 2-oxobutanoate + NH4(+) [RHEA:22108]

Sub-pathway: 2-oxobutanoate from pyruvate
Step 1 of 3: (R)-citramalate synthase (EC 2.3.3.21). Genes: HNR67_008271 (A0A7W7CJ37)
  pyruvate + acetyl-CoA + H2O = (3R)-citramalate + CoA + H(+) [RHEA:19045]

Sub-pathway: L-isoleucine from 2-oxobutanoate
Step 1 of 4: acetolactate synthase (EC 2.2.1.6). Genes: HNR67_008285 (A0A7W7CJ12), HNR67_008284 (A0A7W7CJ62)
  2 pyruvate + H(+) = (2S)-2-acetolactate + CO2 [RHEA:25249]
Step 2 of 4: ketol-acid reductoisomerase (NADP(+)) (EC 1.1.1.86); ketol-acid reductoisomerase [NAD(P)(+)] (EC 1.1.1.383). Genes: ilvC (HNR67_008283, A0A7W7CJ43)
  (2R)-2,3-dihydroxy-3-methylbutanoate + NADP(+) = (2S)-2-acetolactate + NADPH + H(+) [RHEA:22068]
  (2R,3R)-2,3-dihydroxy-3-methylpentanoate + NADP(+) = (S)-2-ethyl-2-hydroxy-3-oxobutanoate + NADPH + H(+) [RHEA:13493]
Step 3 of 4: dihydroxy-acid dehydratase (EC 4.2.1.9). Genes: ilvD (HNR67_008287, A0A7W7CJ55), ilvD (HNR67_006929, A0A7W7FVT4)
  (2R)-2,3-dihydroxy-3-methylbutanoate = 3-methyl-2-oxobutanoate + H2O [RHEA:24809]
  (2R,3R)-2,3-dihydroxy-3-methylpentanoate = (S)-3-methyl-2-oxopentanoate + H2O [RHEA:27694]
Step 4 of 4: branched-chain-amino-acid transaminase (EC 2.6.1.42). Genes: HNR67_002756 (A0A7W7CB60)
  L-leucine + 2-oxoglutarate = 4-methyl-2-oxopentanoate + L-glutamate [RHEA:18321]
  L-valine + 2-oxoglutarate = 3-methyl-2-oxobutanoate + L-glutamate [RHEA:24813]
  L-isoleucine + 2-oxoglutarate = (S)-3-methyl-2-oxopentanoate + L-glutamate [RHEA:24801]

Pathway: L-isoleucine biosynthesis (amino-acid biosynthesis) in Crossiella cryophila.
